MAPK family signaling cascades

Organism: Plasmodium falciparum
Source: Reactome R-PFA-5683057

Inferred computationally, by protein orthology, from the curated human pathway; names of forms and residue numbers follow that pathway's proteins.

References, PMID: 21167873, 22535895, 17161475, 21372320

Part of: Signaling Pathways
Contains the pathways:
- ERK1/ERK2 pathway
- MAPK6/MAPK4 signaling

Participating genes (sub-pathways included) (34): 14-3-3I, A0A143ZY16, CDPK1, CDPK2, CDPK3, CDPK4, PF3D7_0201800, PF3D7_0211700, PF3D7_0213100, PF3D7_0403800, PF3D7_0501100.1, PF3D7_0521300, PF3D7_0623800, PF3D7_0630100, PF3D7_0724000, PF3D7_0728700, PF3D7_0805000, PF3D7_0926000, PF3D7_0926300, PF3D7_0934800, PF3D7_1104900, PF3D7_1120400, PF3D7_1147500, PF3D7_1242600, PF3D7_1349300, PF3D7_1352600, PF3D7_1355500, PF3D7_1441300, PF3D7_1455400, PKG, Q7KQK1, Q8I2E1, Q8IID5, pTKL